1944635.3 (emmamglass/ProbioticsAndWomensHealth): Lipopolysaccharide biosynthesis
Organism: Sutterella seckii
19 reactions and 22 genes.
The model file names no subsystems; reactions are grouped by the subsystem or pathway that their identifiers have in BiGG, VMH, KEGG or MetaCyc, so a group may be only a fragment of its pathway.
Identifiers like sutk:FG381_03385 are KEGG genes, often of other species, which seem to stand in for this genome's matching genes.

- UDP-2,3-bis(3-hydroxytetradecanoyl)glucosamine + H2O → Lipid X + 2 H+ + UMP in the cytosol. Udp-2,3-Diacylglucosamine Pyrophosphatase (EC 3.6.1.54), encoded by sutk:FG381_03385.
- UDP-2,3-bis(3-hydroxytetradecanoyl)glucosamine + Lipid X ⇌ Lipid A disaccharide + UDP in the cytosol. Udp-2,3-Bis(3-Hydroxytetradecanoyl)Glucosamine:2,3-Bis-(3-Hydroxytetradecanoyl)-Alpha-D-Glucosaminyl-1-Phosphate 2,3-Bis(3-Hydroxytetradecanoyl)-Glucosaminyltransferase (EC 2.4.1.182), encoded by sutk:FG381_03955.
- Lipid A disaccharide + ATP ⇌ Lipid IV(A) + ADP + H+ in the cytosol. Lipid-A 4'-Kinase (EC 2.7.1.130), encoded by paeu:BN889_03330 or neu:NE2164 or sutk:FG381_10090.
- CMP-KDO + Lipid IV(A) ⇌ KDO-lipid IV(A) + CMP + H+ in the cytosol. Cmp-3-Deoxy-D-Manno-Oct-2-Ulosonate:Lipid Iva 3-Deoxy-D-Manno-Oct-2-Ulosonate Transferase (EC 2.4.99.12), encoded by sutk:FG381_07130 or hhl:Halha_2401.
- KDO-lipid IV(A) + CMP-KDO ⇌ kdo2-lipid iva + CMP + H+ in the cytosol. Cmp-3-Deoxy-D-Manno-Oct-2-Ulosonate:(Kdo)-Lipid Iva 3-Deoxy-D-Manno-Oct-2-Ulosonate Transferase (EC 2.4.99.13), encoded by sutk:FG381_07130 or hhl:Halha_2401.
- kdo2-lipid iva + Dodecanoyl-ACP ⇌ Lauroyl-KDO2-lipid IV(A) + ACP in the cytosol. LAUROYLACYLTRAN-RXN (EC 2.3.1.-, 2.3.1.241), encoded by sutk:FG381_07580 or sutk:FG381_07585.
- UDP-2,3-bis(3-hydroxytetradecanoyl)glucosamine + ACP ⇌ UDP-3-O-(beta-hydroxymyristoyl)-D-glucosamine + HMA in the cytosol. (3R)-3-Hydroxymyristoyl-[Acyl-Carrier Protein]:Udp-3-O-[(3R)-3-Hydroxymyristoyl]-Alpha-D-Glucosamine N-Acetyltransferase (EC 2.3.1.191), encoded by sutk:FG381_03970.
- H2O + UDP-3-O-(beta-hydroxymyristoyl)-N-acetylglucosamine ⇌ Acetate + UDP-3-O-(beta-hydroxymyristoyl)-D-glucosamine in the cytosol. LpxC deacetylase (EC 3.5.1.108), encoded by sutk:FG381_09100 or bhp:BHAMNSH16_10135.
- UDP-N-acetylglucosamine + H+ + HMA ⇌ UDP-3-O-(beta-hydroxymyristoyl)-N-acetylglucosamine + ACP in the cytosol. (R)-3-Hydroxytetradecanoly-[Acyl-Carrier-Protein]:Udp-N-Acetyl-Glucosamine 3-O-(3-Hydroxytetradecanoyl)Transferase (EC 2.3.1.129), encoded by sutk:FG381_03960.
- D-Arabinose5-phosphate + H2O + Phosphoenolpyruvate → Phosphate + 3-Deoxy-D-manno-octulosonate8-phosphate in the cytosol. 2-Dehydro-3-deoxy-D-octonate-8-phosphate (EC 2.5.1.55, 4.1.2.16), encoded by sutk:FG381_10440.
- 3-Deoxy-D-manno-octulosonate8-phosphate + H2O → KDO + Phosphate in the cytosol. 3-Deoxy-Manno-Octulosonate-8-Phosphatase (EC 3.1.3.45), encoded by sutk:FG381_07370.
- CTP + KDO → CMP-KDO + PPi + H+ in the cytosol. CTP:3-deoxy-D-manno-octulosonate cytidylyltransferase (EC 2.7.7.38), encoded by lyj:FKV23_08795 or sutk:FG381_10080.
- Sedoheptulose7-phosphate ⇌ D-Glycero-D-manno-heptose7-phosphate in the cytosol. sedoheptulose 7-phosphate isomerase (EC 5.3.1.28), encoded by sutk:FG381_06300.
- D-Glycero-D-manno-heptose7-phosphate + ATP ⇌ D-Glycero-D-manno-heptose1-7-bisphosphate + ADP + H+ in the cytosol. D-glycero-D-manno-heptose 7-phosphate kinase (EC 2.7.1.167), encoded by sutk:FG381_07150.
- H2O + D-Glycero-D-manno-heptose1-7-bisphosphate ⇌ D-Glycero-D-manno-heptose1-phosphate + Phosphate in the cytosol. D-Glycero-Beta-D-Manno-Heptose 1,7-Bisphosphate 7-Phosphohydrolase (EC 3.1.3.82), encoded by sutk:FG381_07160.
- ATP + D-Glycero-D-manno-heptose1-phosphate → PPi + ADP-D-glycero-D-manno-heptose in the cytosol. D-glycero-D-manno-hepose 1-phosphate adenyltransferase (EC 2.7.7.70), encoded by sutk:FG381_07165.
- ADP-D-glycero-D-manno-heptose ⇌ ADP-L-glycero-D-manno-heptose in the cytosol. ADP-D-glycero-D-manno-heptose 6-epimerase (EC 5.1.3.20), encoded by sutk:FG381_07155.
- Sedoheptulose7-phosphate ⇌ (5R)-5-[(1R)-1-hydroxy-2-(phosphonatooxy)ethyl]-alpha-D-lyxopyranose in the cytosol. D-glycero-alpha-D-manno-heptose 7-phosphate aldose-ketose-isomerase (EC 5.3.1.28), encoded by sutk:FG381_06300.
- (5R)-5-[(1R)-1-hydroxy-2-(phosphonatooxy)ethyl]-1-O-phosphonato-alpha-D-lyxopyranose + H2O ⇌ 1-O-phosphonato-D-glycero-alpha-D-manno-heptopyranose + Phosphate in the cytosol. D-Glycero-Alpha-D-Manno-Heptose 1,7-Bisphosphate 7-Phosphohydrolase (EC 3.1.3.83), encoded by sutk:FG381_07160.

Genes: sutk:FG381_07370, paeu:BN889_03330, neu:NE2164, sutk:FG381_10090, sutk:FG381_03385, sutk:FG381_07155, sutk:FG381_03970, sutk:FG381_07580, sutk:FG381_07585, lyj:FKV23_08795, sutk:FG381_10080, sutk:FG381_03955, sutk:FG381_03960, sutk:FG381_09100, bhp:BHAMNSH16_10135, sutk:FG381_10440, sutk:FG381_07150, sutk:FG381_06300, sutk:FG381_07130, hhl:Halha_2401, sutk:FG381_07160, sutk:FG381_07165